Organism: Phaseolus vulgaris
Source: PlantRegMap
Method: promoter scan with the factor's binding motif, no further support

Genes with the motif in their promoter (205):
Phvul.001G005800, Phvul.001G016800, Phvul.001G052100, Phvul.001G082100, Phvul.001G083400, Phvul.001G101900, Phvul.001G106400, Phvul.001G115200, Phvul.001G118100, Phvul.001G122300, Phvul.001G125200, Phvul.001G130800, Phvul.001G161300, Phvul.001G168900, Phvul.001G175100, Phvul.001G176000, Phvul.001G179700, Phvul.001G209900, Phvul.001G219100, Phvul.001G236500, Phvul.001G241500, Phvul.001G247200, Phvul.001G249000, Phvul.001G249800, Phvul.001G257900,
Phvul.002G025100, Phvul.002G042800, Phvul.002G066500, Phvul.002G066600, Phvul.002G114400, Phvul.002G115500, Phvul.002G131700, Phvul.002G133900, Phvul.002G158400, Phvul.002G163800, Phvul.002G169300, Phvul.002G176900, Phvul.002G215100, Phvul.002G218800, Phvul.002G222600, Phvul.002G229300, Phvul.002G237800, Phvul.002G247100, Phvul.002G255300, Phvul.002G262500, Phvul.002G281600, Phvul.002G299000, Phvul.003G022300, Phvul.003G029500, Phvul.003G037400,
Phvul.003G042500, Phvul.003G042900, Phvul.003G089300, Phvul.003G090600, Phvul.003G105400, Phvul.003G117000, Phvul.003G124100, Phvul.003G158200, Phvul.003G164800, Phvul.003G188700, Phvul.003G189000, Phvul.003G200100, Phvul.003G248400, Phvul.003G260100, Phvul.003G272300, Phvul.003G286600, Phvul.003G292800, Phvul.003G294600, Phvul.003G296000, Phvul.004G003300, Phvul.004G003400, Phvul.004G048900, Phvul.004G055400, Phvul.004G063500, Phvul.004G071300,
Phvul.004G087100, Phvul.004G100100, Phvul.004G108700, Phvul.004G111300, Phvul.004G121100, Phvul.004G130500, Phvul.004G132900, Phvul.004G152100, Phvul.004G159700, Phvul.004G161900, Phvul.005G018100, Phvul.005G019500, Phvul.005G056100, Phvul.005G059900, Phvul.005G063200, Phvul.005G063300, Phvul.005G077300, Phvul.005G088100, Phvul.005G089000, Phvul.005G094800, Phvul.005G125500, Phvul.005G154000, Phvul.005G154700, Phvul.005G157800, Phvul.005G174500,
Phvul.006G000400, Phvul.006G016000, Phvul.006G022300, Phvul.006G032900, Phvul.006G037300, Phvul.006G053800, Phvul.006G057800, Phvul.006G062800, Phvul.006G175000, Phvul.006G190300, Phvul.006G213200, Phvul.007G002000, Phvul.007G051000, Phvul.007G056300, Phvul.007G061800, Phvul.007G065900, Phvul.007G073400, Phvul.007G092200, Phvul.007G104800, Phvul.007G108100, Phvul.007G114000, Phvul.007G137900, Phvul.007G138700, Phvul.007G150800, Phvul.007G196500,
Phvul.007G209800, Phvul.007G226400, Phvul.007G251000, Phvul.007G252600, Phvul.007G259700, Phvul.007G270100, Phvul.007G270300, Phvul.008G014800, Phvul.008G024500, Phvul.008G024900, Phvul.008G036400, Phvul.008G038500, Phvul.008G083400, Phvul.008G105200, Phvul.008G121400, Phvul.008G142700, Phvul.008G167000, Phvul.008G189700, Phvul.008G195600, Phvul.008G199900, Phvul.008G226100, Phvul.008G231100, Phvul.008G235500, Phvul.008G249000, Phvul.008G262700,
Phvul.008G268900, Phvul.008G271500, Phvul.008G275900, Phvul.008G283600, Phvul.008G288500, Phvul.009G006900, Phvul.009G019300, Phvul.009G032400, Phvul.009G032900, Phvul.009G048800, Phvul.009G112100, Phvul.009G139000, Phvul.009G149300, Phvul.009G167100, Phvul.009G168300, Phvul.009G187400, Phvul.009G245800, Phvul.009G252400, Phvul.010G028100, Phvul.010G040500, Phvul.010G042300, Phvul.010G046700, Phvul.010G052800, Phvul.010G061900, Phvul.010G075600,
Phvul.010G082300, Phvul.010G096300, Phvul.010G101100, Phvul.010G137300, Phvul.010G139200, Phvul.010G164900, Phvul.011G016800, Phvul.011G021400, Phvul.011G036900, Phvul.011G037000, Phvul.011G037100, Phvul.011G037200, Phvul.011G084600, Phvul.011G117700, Phvul.011G131600, Phvul.011G133100, Phvul.011G133800, Phvul.011G145600, Phvul.011G154000, Phvul.011G159000, Phvul.011G177900, Phvul.011G183700, Phvul.011G185900, Phvul.011G190500, Phvul.011G191300,
Phvul.011G191400, Phvul.011G198400, Phvul.011G208100, Phvul.011G209600, Phvul.L010400

Regulon: Phvul.004G143500 targets
